Gluconeogenesis in Rahnella aquatilis CIP 78.65 = ATCC 33071

Class: Carbohydrate biosynthesis. Proteins placed by automatic annotation (unreviewed entries).

Member: fructose-bisphosphatase (EC 3.1.3.11). Genes: fbp (Rahaq2_0487, H2ISV2)
  beta-D-fructose 1,6-bisphosphate + H2O = beta-D-fructose 6-phosphate + phosphate [RHEA:11064]
Member: pyruvate, water dikinase (EC 2.7.9.2). Genes: Rahaq2_2836 (H2IT83)
  pyruvate + ATP + H2O = phosphoenolpyruvate + AMP + phosphate + 2 H(+) [RHEA:11364]
Member: glucose-6-phosphate isomerase (EC 5.3.1.9). Genes: pgi (Rahaq2_4202, H2IV56)
  alpha-D-glucose 6-phosphate = beta-D-fructose 6-phosphate [RHEA:11816]
Member: triose-phosphate isomerase (EC 5.3.1.1). Genes: tpiA (Rahaq2_4442, H2IXJ0)
  D-glyceraldehyde 3-phosphate = dihydroxyacetone phosphate [RHEA:18585]
Member: phosphoenolpyruvate carboxykinase (ATP) (EC 4.1.1.49). Genes: pckA (Rahaq2_0276, H2IQG2)
  oxaloacetate + ATP = phosphoenolpyruvate + ADP + CO2 [RHEA:18617]
